Oxidative Phosphorylation in Emticicia oligotrophica DSM 17448
Subsystem of KBase model GCF_000263195.1, a genome-scale metabolic model of Emticicia oligotrophica DSM 17448. It holds 9 reactions and 12 genes.
The model file names no subsystems; reactions are grouped by the subsystem or pathway that their identifiers have in BiGG, VMH, KEGG or MetaCyc, so a group may be only a fragment of its pathway.

reaction | equation | compartment | EC | gene rule | PMID
hydrogenase (ubiquinone-8: 2 protons) | 2 H+ [cytosol] + H2 [cytosol] + Ubiquinone-8 [cytosol] => 2 H+ [extracellular space] + Ubiquinol-8 [cytosol] | several | 1.18.99.1 | EMTOL_RS12435 and EMTOL_RS12440 | -
succinate dehyrdogenase | FADH2 + Ubiquinone-8 => FAD + H+ + Ubiquinol-8 | cytosol | - | EMTOL_RS05900 and EMTOL_RS05910 | -
quinone reductase | NADH + H+ + 2-Demethylmenaquinone 8 => NAD + 2-Demethylmenaquinol 8 | cytosol | 1.6.5.2, 1.6.5.3 | EMTOL_RS15705 | -
Glucose dehydrogenase (ubiquinone-8 as acceptor) | H2O [cytosol] + D-Glucose [cytosol] + Ubiquinone-8 [extracellular space] => H+ [cytosol] + GLCN [cytosol] + Ubiquinol-8 [extracellular space] | several | - | EMTOL_RS20355 and EMTOL_RS17740 and EMTOL_RS10985 | -
NAD(P) transhydrogenase | NADH [cytosol] + NADP [cytosol] + 2 H+ [extracellular space] <=> NAD [cytosol] + NADPH [cytosol] + 2 H+ [cytosol] | several | 1.6.1.1 | EMTOL_RS10295 and EMTOL_RS10290 and EMTOL_RS10285 | -
Hydrogenase (Demethylmenaquinone-8: 2 protons) | 2 H+ [cytosol] + H2 [cytosol] + 2-Demethylmenaquinone 8 [cytosol] => 2 H+ [extracellular space] + 2-Demethylmenaquinol 8 [cytosol] | several | 1.18.99.1 | EMTOL_RS12435 and EMTOL_RS12440 | -
NADH dehydrogenase (menaquinone-8 & 0 protons) | NADH + H+ + Menaquinone 8 => NAD + Menaquinol 8 | cytosol | 1.6.5.3 | EMTOL_RS15705 | -
cytochrome oxidase bd (menaquinol-8: 2 protons) | 0.5 O2 [cytosol] + 2 H+ [cytosol] + Menaquinol 8 [cytosol] => H2O [cytosol] + 2 H+ [extracellular space] + Menaquinone 8 [cytosol] | several | - | EMTOL_RS05915 | -
Hydrogenase (menaquinone8: 2 protons) | 2 H+ [cytosol] + H2 [cytosol] + Menaquinone 8 [cytosol] => 2 H+ [extracellular space] + Menaquinol 8 [cytosol] | several | 1.18.99.1 | EMTOL_RS12435 and EMTOL_RS12440 | -

Genes: EMTOL_RS12435, EMTOL_RS12440, EMTOL_RS05900, EMTOL_RS05910, EMTOL_RS15705, EMTOL_RS20355, EMTOL_RS17740, EMTOL_RS10985, EMTOL_RS10295, EMTOL_RS10290, EMTOL_RS10285, EMTOL_RS05915